Hopanoid biosynthesis in Paenibacillus beijingensis

Class: Secondary metabolite biosynthesis. Proteins placed by automatic annotation (unreviewed entries).

Other members. Genes: VN24_17045 (A0A0D5NL07)
